# Naphthalene degradation - Pseudomonas salmasensis
KEGG pathway psam00626
Organism: Pseudomonas salmasensis (Prokaryotes > Bacteria > other Gammaproteobacteria > Pseudomonas)
Projected from a reference pathway through KEGG orthologs, so not all of it need apply to this organism.
Only part of this genome's gene assignments is listed here.
Class: Metabolism > Xenobiotics biodegradation and metabolism

## Reactions
  1-Hydroxymethylnaphthalene => 1-Naphthaldehyde. 1-Hydroxymethylnaphthalene + NAD+ <=> 1-Naphthaldehyde + NADH + H+ (R06917, EC 1.1.1.1). Catalysed by S-(hydroxymethyl)glutathione dehydrogenase / alcohol dehydrogenase: HU731_022440; alcohol dehydrogenase: yiaY (HU731_023005).
  (2-Naphthyl)methanol => 2-Naphthaldehyde. (2-Naphthyl)methanol + NAD+ <=> 2-Naphthaldehyde + NADH + H+ (R06927, EC 1.1.1.1). Catalysed by S-(hydroxymethyl)glutathione dehydrogenase / alcohol dehydrogenase: HU731_022440; alcohol dehydrogenase: yiaY.
